9785 (GEMsforTrophicLevels): Androgen metabolism
Organism: Loxodonta africana
22 reactions and 17 genes.

1. HMR_1945, EC 1.14.99.9
   H+ + NADPH + O2 + pregnenolone => 17alpha-hydroxypregnenolone + H2O + NADP+  (endoplasmic reticulum)
   Genes: LOC100660963

2. HMR_1960, EC 1.14.99.-
   17alpha-hydroxypregnenolone + NADPH + O2 <=> acetate + dehydroepiandrosterone + H2O + NADP+  (endoplasmic reticulum)
   Genes: LOC100660963
   Evidence: PMID 7578007, 10049998

3. HMR_1973, EC 1.1.1.62, 1.1.1.64
   4-androstene-3,17-dione + H+ + NADPH => NADP+ + testosterone  (cytosol)
   Genes: HSD17B2 or LOC100676343 or ENSLAFG00000003439 or HSD17B1 or LOC100657790 or HSD17B3 or HSD17B11 or HSD17B8 or ENSLAFG00000030798
   Evidence: PMID 2197970, 8547185, 8075637, 9536209, 10049998

4. 3-Oxo-5Alpha-Steroid 4-Dehydrogenase (NADP+) (HMR_1976), EC 1.3.1.22
   H+ + NADPH + testosterone => 5-alpha-dihydrotestosterone + NADP+  (cytosol)
   Genes: SRD5A2 or SRD5A1 or SRD5A3
   Evidence: PMID 2339109, 1944596, 9208814, 17986282, 9536209

5. HMR_2025, EC 3.1.6.2
   5-alpha-dihydrotestosterone + H+ + sulfate <=> 5alpha-dihydrotestosterone-sulfate + H2O  (cytosol)
   Genes: ENSLAFG00000015149
   Evidence: PMID 11886493

6. HMR_1974, EC 1.1.1.62, 1.1.1.64
   4-androstene-3,17-dione + H+ + NADPH => NADP+ + testosterone  (endoplasmic reticulum)
   Genes: HSD17B2 or LOC100676343 or ENSLAFG00000003439 or HSD17B1 or LOC100657790 or HSD17B3 or HSD17B11 or HSD17B8 or ENSLAFG00000030798
   Evidence: PMID 10049998

7. HMR_1977, EC 1.3.1.22
   H+ + NADPH + testosterone => 5-alpha-dihydrotestosterone + NADP+  (endoplasmic reticulum)
   Genes: SRD5A2 or SRD5A1 or SRD5A3
   Evidence: PMID 2339109, 1944596, 9208814, 17986282, 9536209

8. Steryl-Sulfatase (RE3218R), EC 3.1.6.2
   5-alpha-dihydrotestosterone + H+ + sulfate <=> H2O + 5alpha-dihydrotestosterone-sulfate  (endoplasmic reticulum)
   Genes: ENSLAFG00000015149
   Evidence: PMID 11886493

9. Delta4-3-Oxosteroid 5Beta-Reductase (HMR_2014), EC 1.3.1.3, 1.3.99.6
   4-androstene-3,17-dione + H+ + NADPH <=> 5alpha-androstane-3,17-dione + NADP+  (cytosol)
   Genes: AKR1D1

10. HMR_2015, EC 1.3.1.22
   4-androstene-3,17-dione + H+ + NADPH <=> 5alpha-androstane-3,17-dione + NADP+  (endoplasmic reticulum)
   Genes: SRD5A2 or SRD5A1 or SRD5A3

11. HMR_2020, EC 3.1.6.2
   androsterone sulfate + H2O <=> androsterone + H+ + sulfate  (cytosol)
   Genes: ENSLAFG00000015149
   Evidence: PMID 2969800

12. Steryl-Sulfatase (RE3218L), EC 3.1.6.2
   H+ + sulfate + 5-alpha-dihydrotestosterone <=> H2O + 5alpha-dihydrotestosterone-sulfate  (lysosome)
   Genes: ENSLAFG00000015149
   Evidence: PMID 11886493

13. Steryl-Sulfatase (RE3220L), EC 3.1.6.2
   H+ + sulfate + androsterone <=> H2O + androsterone sulfate  (lysosome)
   Genes: ENSLAFG00000015149
   Evidence: PMID 2969800

14. Steryl-Sulfatase (RE3220R), EC 3.1.6.2
   androsterone + H+ + sulfate <=> H2O + androsterone sulfate  (endoplasmic reticulum)
   Genes: ENSLAFG00000015149
   Evidence: PMID 2969800

15. Steroid 17Alpha-Monooxygenase (HMR_1944), EC 1.14.99.9
   H+ + NADPH + O2 + pregnenolone => 17alpha-hydroxypregnenolone + H2O + NADP+  (cytosol)
   Genes: LOC100660963
   Evidence: PMID 10406467

16. 17Alpha-Hydroxypregnenolone Acetaldehyde-Lyase (HMR_1958), EC 4.1.2.30
   17alpha-hydroxypregnenolone + 2 H+ + 2 NADPH + O2 => acetaldehyde + dehydroepiandrosterone + 2 H2O + 2 NADP+  (cytosol)
   Genes: LOC100660963
   Evidence: PMID 10406467, 9536209

17. HMR_1969, EC 2.8.2.4
   dehydroepiandrosterone + PAPS => dehydroepiandrosterone sulfate + H+ + PAP  (cytosol)
   Genes: SULT1E1
   Evidence: PMID 7589785, 10049998

18. HMR_1959, EC 1.14.99.-
   17alpha-hydroxypregnenolone + NADPH + O2 => acetate + dehydroepiandrosterone + H2O + NADP+  (cytosol)
   Genes: LOC100660963
   Evidence: PMID 7578007, 10049998

19. Alcohol Sulfotransferase (HMR_1962), EC 2.8.2.2
   17alpha-hydroxypregnenolone + PAPS => 17alpha-hydroxypregnenolone sulfate + H+ + PAP  (cytosol)
   Genes: SULT2B1
   Evidence: PMID 1606923, 10049998

20. HMR_1963, EC 3.1.6.2
   17alpha-hydroxypregnenolone sulfate + H2O => 17alpha-hydroxypregnenolone + H+ + sulfate  (cytosol)
   Genes: ENSLAFG00000015149
   Evidence: PMID 1606923, 10049998

21. HMR_1952, EC 2.8.2.2
   PAPS + pregnenolone => H+ + PAP + pregnenolone sulfate  (cytosol)
   Genes: SULT2B1

22. HMR_1953, EC 3.1.6.2
   H2O + pregnenolone sulfate => H+ + pregnenolone + sulfate  (cytosol)
   Genes: ENSLAFG00000015149
   Evidence: PMID 10049998, 1606923

Genes: LOC100660963, SULT2B1, ENSLAFG00000015149, SULT1E1, HSD17B2, LOC100676343, ENSLAFG00000003439, HSD17B1, LOC100657790, HSD17B3, HSD17B11, HSD17B8, ENSLAFG00000030798, SRD5A2, SRD5A1, SRD5A3, AKR1D1